# alpha-Linolenic acid metabolism - Spirosoma linguale
KEGG pathway sli00592
Organism: Spirosoma linguale (Prokaryotes > Bacteria > Bacteroidota > Spirosoma)
Projected from a reference pathway through KEGG orthologs, so not all of it need apply to this organism.
Class: Metabolism > Lipid metabolism

[Reactions]
- 3-Oxo-OPC8-CoA => OPC6-CoA. OPC6-CoA + Acetyl-CoA <=> CoA + 3-Oxo-OPC8-CoA (R07891, EC 2.3.1.16). Catalysed by acetyl-CoA acyltransferase: Slin_5109.
- 3-Oxo-OPC6-CoA => OPC4-CoA. OPC4-CoA + Acetyl-CoA <=> CoA + 3-Oxo-OPC6-CoA (R07895, EC 2.3.1.16). Catalysed by acetyl-CoA acyltransferase: Slin_5109.
- 3-Oxo-OPC4-CoA => (+)-7-Isojasmonic acid CoA. (+)-7-Isojasmonic acid CoA + Acetyl-CoA <=> CoA + 3-Oxo-OPC4-CoA (R07899, EC 2.3.1.16). Catalysed by acetyl-CoA acyltransferase: Slin_5109.
